Purine nucleoside salvage in Streptomyces sioyaensis

Class: Purine metabolism. Proteins placed by automatic annotation (unreviewed entries).

Member: purine-nucleoside phosphorylase (EC 2.4.2.1). Genes: EST54_29715 (A0A4Q1QW83), EST54_19775 (A0A4Q1R1W6)
  a purine D-ribonucleoside + phosphate = a purine nucleobase + alpha-D-ribose 1-phosphate [RHEA:19805]
Member: purine-nucleoside phosphorylase (EC 2.4.2.1). Genes: EST54_30470 (A0A4Q1QLR2)
  a purine 2'-deoxy-D-ribonucleoside + phosphate = a purine nucleobase + 2-deoxy-alpha-D-ribose 1-phosphate [RHEA:36431]
